One subsystem of AGORA2 Bacteroides cellulosilyticus ERR2221108, a genome-scale metabolic model of Bacteroides cellulosilyticus ERR2221108, version 2.01: 326 reactions (part 1 of 2).

1. 1,2-Diacyl-sn-glycerol (dioctadecanoyl, n-C18:0) diffusion extracellular to periplasm
   1,2-Diacyl-sn-glycerol (dioctadecanoyl, n-C18:0) [extracellular space] <-> 1,2-Diacyl-sn-glycerol (dioctadecanoyl, n-C18:0) [periplasm]

2. 1,2 diacylglycerol transport (extracellular to cytoplasm, n-C18:0), periplasmatic
   1,2-Diacyl-sn-glycerol (dioctadecanoyl, n-C18:0) [periplasm] -> 1,2-Diacyl-sn-glycerol (dioctadecanoyl, n-C18:0) [cytosol]

3. (S)-propane-1,2-diol diffusion extracellular to periplasm
   (S)-propane-1,2-diol [extracellular space] <-> (S)-propane-1,2-diol [periplasm]

4. S-Propane-1,2-diol facilitated transport, periplasmatic
   (S)-propane-1,2-diol [periplasm] <-> (S)-propane-1,2-diol [cytosol]

5. meso-2,6-Diaminoheptanedioate diffusion extracellular to periplasm
   meso-2,6-Diaminoheptanedioate [extracellular space] <-> meso-2,6-Diaminoheptanedioate [periplasm]

6. meso-2,6-Diaminoheptanedioate transport via proton symport, reversible, periplasmatic
   meso-2,6-Diaminoheptanedioate [periplasm] + H+ [periplasm] <-> meso-2,6-Diaminoheptanedioate [cytosol] + H+ [cytosol]

7. 4-Aminobenzoate diffusion extracellular to periplasm
   4-Aminobenzoate [extracellular space] <-> 4-Aminobenzoate [periplasm]

8. 4-aminobenzoic acid transport via proton symport, periplasmatic
   4-Aminobenzoate [periplasm] + H+ [periplasm] -> 4-Aminobenzoate [cytosol] + H+ [cytosol]

9. Dimer GalNAc-GlcA diffusion extracellular to periplasm
   Dimer GalNAc-GlcA [extracellular space] <-> Dimer GalNAc-GlcA [periplasm]

10. Dimer GalNAc-IdoA2S diffusion extracellular to periplasm
   Dimer GalNAc-IdoA2S [extracellular space] <-> Dimer GalNAc-IdoA2S [periplasm]

11. Dimer GalNAc-IdoA diffusion extracellular to periplasm
   Dimer GalNAc-IdoA [extracellular space] <-> Dimer GalNAc-IdoA [periplasm]

12. N-acetyl-D-galactosamine diffusion extracellular to periplasm
   N-acetyl-D-galactosamine [extracellular space] <-> N-acetyl-D-galactosamine [periplasm]

13. N-acetylgalactosamine reversible transport via proton symport, periplasmatic
   N-acetyl-D-galactosamine [periplasm] + H+ [periplasm] <-> N-acetyl-D-galactosamine [cytosol] + H+ [cytosol]

14. N-acetyl-D-glucosamine diffusion extracellular to periplasm
   N-acetyl-D-glucosamine [extracellular space] <-> N-acetyl-D-glucosamine [periplasm]

15. acgam[c] transport via proton symport, periplasmatic
   N-acetyl-D-glucosamine [periplasm] + H+ [periplasm] <-> N-acetyl-D-glucosamine [cytosol] + H+ [cytosol]

16. acetate diffusion extracellular to periplasm
   Acetate [extracellular space] <-> Acetate [periplasm]

17. acetate transporter, periplasmatic
   Acetate [periplasm] <-> Acetate [cytosol]

18. Adenine diffusion extracellular to periplasm
   Adenine [extracellular space] <-> Adenine [periplasm]

19. adenine transport in via proton symport, periplasmatic
   Adenine [periplasm] + H+ [periplasm] -> Adenine [cytosol] + H+ [cytosol]

20. Adenosine diffusion extracellular to periplasm
   Adenosine [extracellular space] <-> Adenosine [periplasm]

21. Adenosine Transport Cnt3, periplasmatic
   Adenosine [periplasm] + H+ [periplasm] <-> Adenosine [cytosol] + H+ [cytosol]

22. Adenosylcobalamin diffusion extracellular to periplasm
   Adenosylcobalamin [extracellular space] <-> Adenosylcobalamin [periplasm]

23. Adenosylcobalamin transport via ABC system, periplasmatic
   Adenosylcobalamin [periplasm] + ATP [cytosol] + H2O [cytosol] -> Adenosylcobalamin [cytosol] + ADP [cytosol] + H+ [cytosol] + phosphate [cytosol]

24. L-alanine diffusion extracellular to periplasm
   L-alanine [extracellular space] <-> L-alanine [periplasm]

25. L-Alanine Reversible Transport via Proton Symport, periplasmatic
   L-alanine [periplasm] + H+ [periplasm] <-> L-alanine [cytosol] + H+ [cytosol]

26. Amylopectin, 900 repeat units diffusion extracellular to periplasm
   Amylopectin, 900 repeat units [extracellular space] <-> Amylopectin, 900 repeat units [periplasm]

27. amylose (n=300 repeat units, alpha-1,4-glc) diffusion extracellular to periplasm
   amylose (n=300 repeat units, alpha-1,4-glc) [extracellular space] <-> amylose (n=300 repeat units, alpha-1,4-glc) [periplasm]

28. Arabinan, polymer of 1,5-a-L-linked arabinofuranose units substituted by 1,3 or 1,2 linked branches, MW ~ 15000 Da (REF: www.meg... <Preview truncated at 128 characters>
   Arabinan [extracellular space] <-> Arabinan [periplasm]

29. Larch arabinogalactan, gal/ara 6:1, small amount of glcur, MW ~ 116000 diffusion extracellular to periplasm
   Larch arabinogalactan [extracellular space] <-> Larch arabinogalactan [periplasm]

30. Arabinoxylan, 30 xyl_D, 18 arab_L, 3 gal, 3 glc_D diffusion extracellular to periplasm
   Arabinoxylan [extracellular space] <-> Arabinoxylan [periplasm]

31. Arabinotriose diffusion extracellular to periplasm
   Arabinotriose [extracellular space] <-> Arabinotriose [periplasm]

32. L-arabinose diffusion extracellular to periplasm
   L-arabinose [extracellular space] <-> L-arabinose [periplasm]

33. L-arabinose transport via ABC system, periplasmatic, EC 3.6.3.17
   L-arabinose [periplasm] + ATP [cytosol] + H2O [cytosol] -> ADP [cytosol] + L-arabinose [cytosol] + H+ [cytosol] + phosphate [cytosol]

34. L-arginine diffusion extracellular to periplasm
   L-arginine [extracellular space] <-> L-arginine [periplasm]

35. L arginine transport in via proton symport, periplasmatic
   L-arginine [periplasm] + H+ [periplasm] -> L-arginine [cytosol] + H+ [cytosol]

36. Arsenobetaine diffusion extracellular to periplasm
   Arsenobetaine [extracellular space] <-> Arsenobetaine [periplasm]

37. arsenobetaine transport in via proton symport, periplasmatic
   Arsenobetaine [periplasm] + H+ [periplasm] <-> Arsenobetaine [cytosol] + H+ [cytosol]

38. L-asparagine diffusion extracellular to periplasm
   L-asparagine [extracellular space] <-> L-asparagine [periplasm]

39. L-asparagine reversible transport via proton symport, periplasmatic
   L-asparagine [periplasm] + H+ [periplasm] <-> L-asparagine [cytosol] + H+ [cytosol]

40. L-aspartate diffusion extracellular to periplasm
   L-aspartate [extracellular space] <-> L-aspartate [periplasm]

41. L-aspartate reversible transport via proton symport, periplasmatic
   L-aspartate [periplasm] + H+ [periplasm] <-> L-aspartate [cytosol] + H+ [cytosol]

42. beta-glucans diffusion extracellular to periplasm
   beta-glucans [extracellular space] <-> beta-glucans [periplasm]

43. Biotin diffusion extracellular to periplasm
   Biotin [extracellular space] <-> Biotin [periplasm]

44. Biotin transport via ABC system, periplasmatic
   ATP [cytosol] + Biotin [periplasm] + H2O [cytosol] -> ADP [cytosol] + Biotin [cytosol] + H+ [cytosol] + phosphate [cytosol]

45. calcium(2+) diffusion extracellular to periplasm, EC 3.6.3.8
   calcium(2+) [extracellular space] <-> calcium(2+) [periplasm]

46. citrate-ca2[c]:H+ symporter, periplasmatic
   calcium(2+) [periplasm] + Citrate [periplasm] + H+ [periplasm] <-> calcium(2+) [cytosol] + Citrate [cytosol] + H+ [cytosol]

47. Cob(I)alamin diffusion extracellular to periplasm
   Cob(I)alamin [extracellular space] <-> Cob(I)alamin [periplasm]

48. Cob(1)alamin transport via ABC system, periplasmatic, EC 3.6.3.33
   ATP [cytosol] + Cob(I)alamin [periplasm] + H2O [cytosol] -> ADP [cytosol] + Cob(I)alamin [cytosol] + H+ [cytosol] + phosphate [cytosol]

49. Cob(II)alamin diffusion extracellular to periplasm
   Cob(II)alamin [extracellular space] <-> Cob(II)alamin [periplasm]

50. Cob(II)alamin transport via ABC system, periplasmatic
   ATP [cytosol] + Cob(II)alamin [periplasm] + H2O [cytosol] -> ADP [cytosol] + Cob(II)alamin [cytosol] + H+ [cytosol] + phosphate [cytosol]

51. cadmium transport out via ABC system, periplasmatic
   ATP [cytosol] + Cadmium [cytosol] + H2O [cytosol] -> ADP [cytosol] + Cadmium [periplasm] + H+ [cytosol] + phosphate [cytosol]

52. cadmium transport out via antiport, reversible, periplasmatic
   Cadmium [cytosol] + H+ [periplasm] + potassium [periplasm] <-> Cadmium [periplasm] + H+ [cytosol] + potassium [cytosol]

53. Cadmium diffusion extracellular to periplasm
   Cadmium [extracellular space] <-> Cadmium [periplasm]

54. potassium transport via uniport reversible (facilitated diffusion), periplasmatic
   potassium [periplasm] <-> potassium [cytosol]

55. potassium proton antiporter irreversible, periplasmatic
   H+ [periplasm] + potassium [cytosol] -> H+ [cytosol] + potassium [periplasm]

56. potassium diffusion extracellular to periplasm
   potassium [extracellular space] <-> potassium [periplasm]

57. ZN2t4, periplasmatic
   H+ [periplasm] + potassium [periplasm] + Zinc [cytosol] <-> H+ [cytosol] + potassium [cytosol] + Zinc [periplasm]

58. Zinc diffusion extracellular to periplasm
   Zinc [extracellular space] <-> Zinc [periplasm]

59. zinc transport via ABC system, periplasmatic, EC 3.6.3.5
   ATP [cytosol] + H2O [cytosol] + Zinc [periplasm] -> ADP [cytosol] + H+ [cytosol] + phosphate [cytosol] + Zinc [cytosol]

60. cellobiose diffusion extracellular to periplasm
   cellobiose [extracellular space] <-> cellobiose [periplasm]

61. Cellobiose transport via ATP transporter, periplasmatic
   ATP [cytosol] + cellobiose [periplasm] + H2O [cytosol] -> ADP [cytosol] + cellobiose [cytosol] + H+ [cytosol] + phosphate [cytosol]

62. Cholesterol uptake (extracellular), periplasmatic
   cholesterol [periplasm] -> cholesterol [cytosol]

63. Citrate diffusion extracellular to periplasm
   Citrate [extracellular space] <-> Citrate [periplasm]

64. Chloride diffusion extracellular to periplasm
   Chloride [extracellular space] <-> Chloride [periplasm]

65. Major Facilitator(MFS) TCDB:2.A.1.14.6, periplasmatic
   Chloride [periplasm] <-> Chloride [cytosol]

66. carbon dioxide diffusion extracellular to periplasm
   CO2 [extracellular space] <-> CO2 [periplasm]

67. CO2 Transporter via Diffusion, periplasmatic
   CO2 [periplasm] <-> CO2 [cytosol]

68. Co2+ diffusion extracellular to periplasm
   Co2+ [extracellular space] <-> Co2+ [periplasm]

69. Cobalt transport via ABC system, periplasmatic
   ATP [cytosol] + Co2+ [periplasm] + H2O [cytosol] -> ADP [cytosol] + Co2+ [cytosol] + H+ [cytosol] + phosphate [cytosol]

70. chromate transport out via proton antiport, periplasmatic
   chromate [cytosol] + H+ [periplasm] <-> chromate [periplasm] + H+ [cytosol]

71. chromate diffusion extracellular to periplasm
   chromate [extracellular space] <-> chromate [periplasm]

72. Not degradable product CSABCPASE_A/B, Gal4S-Gal-Xyl-L-Ser-protein diffusion extracellular to periplasm
   Not degradable product CSABCPASE_A/B, Gal4S-Gal-Xyl-L-Ser-protein [extracellular space] <-> Not degradable product CSABCPASE_A/B, Gal4S-Gal-Xyl-L-Ser-protein [periplasm]

73. Dimer GalNAc4S-GlcA diffusion extracellular to periplasm
   Dimer GalNAc4S-GlcA [extracellular space] <-> Dimer GalNAc4S-GlcA [periplasm]

74. chondroitin sulfate A (GalNAc4S-GlcA) proteoglycan diffusion extracellular to periplasm
   chondroitin sulfate A (GalNAc4S-GlcA) proteoglycan [extracellular space] <-> chondroitin sulfate A (GalNAc4S-GlcA) proteoglycan [periplasm]

75. Dimer GalNAc4S-IdoA2S diffusion extracellular to periplasm
   Dimer GalNAc4S-IdoA2S [extracellular space] <-> Dimer GalNAc4S-IdoA2S [periplasm]

76. chondroitin sulfate B / dermatan sulfate (IdoA2S-GalNAc4S) proteoglycan diffusion extracellular to periplasm
   chondroitin sulfate B / dermatan sulfate (IdoA2S-GalNAc4S) proteoglycan [extracellular space] <-> chondroitin sulfate B / dermatan sulfate (IdoA2S-GalNAc4S) proteoglycan [periplasm]

77. Dimer GalNAc6S-GlcA diffusion extracellular to periplasm
   Dimer GalNAc6S-GlcA [extracellular space] <-> Dimer GalNAc6S-GlcA [periplasm]

78. Not degradable product CSABCPASE_C, Gal6S-Gal-Xyl-L-Ser-protein diffusion extracellular to periplasm
   Not degradable product CSABCPASE_C, Gal6S-Gal-Xyl-L-Ser-protein [extracellular space] <-> Not degradable product CSABCPASE_C, Gal6S-Gal-Xyl-L-Ser-protein [periplasm]

79. chondroitin sulfate C (GalNAc6S-GlcA) proteoglycan diffusion extracellular to periplasm
   chondroitin sulfate C (GalNAc6S-GlcA) proteoglycan [extracellular space] <-> chondroitin sulfate C (GalNAc6S-GlcA) proteoglycan [periplasm]

80. Cu2+ diffusion extracellular to periplasm
   Cu2+ [extracellular space] <-> Cu2+ [periplasm]

81. Copper transport via ABC system, periplasmatic
   ATP [cytosol] + Cu2+ [periplasm] + H2O [cytosol] -> ADP [cytosol] + Cu2+ [cytosol] + H+ [cytosol] + phosphate [cytosol]

82. Copper export via ATPase, periplasmatic
   ATP [cytosol] + Cu2+ [cytosol] + H2O [cytosol] -> ADP [cytosol] + Cu2+ [periplasm] + H+ [cytosol] + phosphate [cytosol]

83. L-cysteine diffusion extracellular to periplasm
   L-cysteine [extracellular space] <-> L-cysteine [periplasm]

84. L-cysteine reversible transport via proton symport, periplasmatic
   L-cysteine [periplasm] + H+ [periplasm] <-> L-cysteine [cytosol] + H+ [cytosol]

85. Cytidine diffusion extracellular to periplasm
   Cytidine [extracellular space] <-> Cytidine [periplasm]

86. Cytidine Transport in via Proton Symport, Reversible, periplasmatic
   Cytidine [periplasm] + H+ [periplasm] <-> Cytidine [cytosol] + H+ [cytosol]

87. 2-deoxyadenosine diffusion extracellular to periplasm
   2-deoxyadenosine [extracellular space] <-> 2-deoxyadenosine [periplasm]

88. deoxyadenosine transport in via proton symport reversible, periplasmatic
   2-deoxyadenosine [periplasm] + H+ [periplasm] <-> 2-deoxyadenosine [cytosol] + H+ [cytosol]

89. Deoxycytidine diffusion extracellular to periplasm
   Deoxycytidine [extracellular space] <-> Deoxycytidine [periplasm]

90. deoxycytidine transport in via proton symport reversible, periplasmatic
   Deoxycytidine [periplasm] + H+ [periplasm] <-> Deoxycytidine [cytosol] + H+ [cytosol]

91. Dextran 40, 1,6-alpha-D-Glucan diffusion extracellular to periplasm
   Dextran 40, 1,6-alpha-D-Glucan [extracellular space] <-> Dextran 40, 1,6-alpha-D-Glucan [periplasm]

92. Deoxyguanosine diffusion extracellular to periplasm
   Deoxyguanosine [extracellular space] <-> Deoxyguanosine [periplasm]

93. deoxyguanosine transport in via proton symport, periplasmatic
   Deoxyguanosine [periplasm] + H+ [periplasm] -> Deoxyguanosine [cytosol] + H+ [cytosol]

94. Deoxyinosine diffusion extracellular to periplasm
   Deoxyinosine [extracellular space] <-> Deoxyinosine [periplasm]

95. deoxyinosine transport in via proton symport, periplasmatic
   Deoxyinosine [periplasm] + H+ [periplasm] -> Deoxyinosine [cytosol] + H+ [cytosol]

96. Deoxyuridine diffusion extracellular to periplasm
   Deoxyuridine [extracellular space] <-> Deoxyuridine [periplasm]

97. deoxyuridine transport in via proton symport, periplasmatic
   Deoxyuridine [periplasm] + H+ [periplasm] -> Deoxyuridine [cytosol] + H+ [cytosol]

98. Fe2+ diffusion extracellular to periplasm
   Fe2+ [extracellular space] <-> Fe2+ [periplasm]

99. iron (II) transport via ABC system, periplasmatic
   ATP [cytosol] + Fe2+ [periplasm] + H2O [cytosol] -> ADP [cytosol] + Fe2+ [cytosol] + H+ [cytosol] + phosphate [cytosol]

100. Fe3+ diffusion extracellular to periplasm
   Fe3+ [extracellular space] <-> Fe3+ [periplasm]

101. iron (III) transport via ABC system, periplasmatic, EC 3.6.3.30
   ATP [cytosol] + Fe3+ [periplasm] + H2O [cytosol] -> ADP [cytosol] + Fe3+ [cytosol] + H+ [cytosol] + phosphate [cytosol]

102. Folate diffusion extracellular to periplasm
   Folate [extracellular space] <-> Folate [periplasm]

103. Folate transport via ECF transporter, periplasmatic
   ATP [cytosol] + Folate [periplasm] + H2O [cytosol] -> ADP [cytosol] + Folate [cytosol] + H+ [cytosol] + phosphate [cytosol]

104. Formate diffusion extracellular to periplasm
   Formate [extracellular space] <-> Formate [periplasm]

105. formate transport via diffusion, periplasmatic
   Formate [periplasm] <-> Formate [cytosol]

106. D-Fructose diffusion extracellular to periplasm
   D-Fructose [extracellular space] <-> D-Fructose [periplasm]

107. D-fructose transport in via proton symport reversible, periplasmatic
   D-Fructose [periplasm] + H+ [periplasm] <-> D-Fructose [cytosol] + H+ [cytosol]

108. L-fucose diffusion extracellular to periplasm
   L-fucose [extracellular space] <-> L-fucose [periplasm]

109. L-fucose transport via proton symport (2 per proton), periplasmatic
   2 L-fucose [periplasm] + H+ [periplasm] <-> 2 L-fucose [cytosol] + H+ [cytosol]

110. Fumarate diffusion extracellular to periplasm
   Fumarate [extracellular space] <-> Fumarate [periplasm]

111. fumarate irreversible transport via symport, periplasmatic
   Fumarate [periplasm] + H+ [periplasm] -> Fumarate [cytosol] + H+ [cytosol]

112. Carob galactomannan, Gal:Man ratio 22/78. 220 gal, 780 man assumed diffusion extracellular to periplasm
   Carob galactomannan [extracellular space] <-> Carob galactomannan [periplasm]

113. galacturonate transport in via proton symport, periplasmatic
   D-Galacturonate [cytosol] + H+ [cytosol] <-> D-Galacturonate [periplasm] + H+ [periplasm]

114. D-Galacturonate diffusion extracellular to periplasm
   D-Galacturonate [extracellular space] <-> D-Galacturonate [periplasm]

115. D-Galactose diffusion extracellular to periplasm
   D-Galactose [extracellular space] <-> D-Galactose [periplasm]

116. D-galactose transport via ABC system, periplasmatic, EC 3.6.3.17
   ATP [cytosol] + D-Galactose [periplasm] + H2O [cytosol] -> ADP [cytosol] + D-Galactose [cytosol] + H+ [cytosol] + phosphate [cytosol]

117. Glucosamine 2,6-sulfate diffusion extracellular to periplasm
   Glucosamine 2,6-sulfate [extracellular space] <-> Glucosamine 2,6-sulfate [periplasm]

118. D-Glucosamine diffusion extracellular to periplasm
   D-Glucosamine [extracellular space] <-> D-Glucosamine [periplasm]

119. glucosamine transport (proton symport), periplasmatic
   D-Glucosamine [periplasm] + H+ [periplasm] <-> D-Glucosamine [cytosol] + H+ [cytosol]

120. Konjac glucomannan, MW 77,500 (PMID:17962981), Man:Glc ~ 2:1. -> 286 man, 143 glc_D diffusion extracellular to periplasm
   Konjac glucomannan [extracellular space] <-> Konjac glucomannan [periplasm]

121. D-glucuronate diffusion extracellular to periplasm
   D-glucuronate [extracellular space] <-> D-glucuronate [periplasm]

122. glucuronate transport in via proton symport, periplasmatic
   D-glucuronate [periplasm] + H+ [periplasm] <-> D-glucuronate [cytosol] + H+ [cytosol]

123. D-glucose diffusion extracellular to periplasm
   D-glucose [extracellular space] <-> D-glucose [periplasm]

124. D-glucose transport via ABC system, periplasmatic, EC 3.6.3.17
   ATP [cytosol] + D-glucose [periplasm] + H2O [cytosol] -> ADP [cytosol] + D-glucose [cytosol] + H+ [cytosol] + phosphate [cytosol]

125. L-glutamine diffusion extracellular to periplasm
   L-glutamine [extracellular space] <-> L-glutamine [periplasm]

126. L-glutamine reversible transport via proton symport, periplasmatic
   L-glutamine [periplasm] + H+ [periplasm] <-> L-glutamine [cytosol] + H+ [cytosol]

127. L-glutamate diffusion extracellular to periplasm
   L-glutamate [extracellular space] <-> L-glutamate [periplasm]

128. L-glutamate transport via proton symport, reversible, periplasmatic
   L-glutamate [periplasm] + H+ [periplasm] <-> L-glutamate [cytosol] + H+ [cytosol]

129. glycine betaine diffusion extracellular to periplasm
   glycine betaine [extracellular space] <-> glycine betaine [periplasm]

130. Glycine betaine transport via proton symport, reversible, periplasmatic
   glycine betaine [periplasm] + H+ [periplasm] <-> glycine betaine [cytosol] + H+ [cytosol]

131. Glycerol diffusion extracellular to periplasm
   Glycerol [extracellular space] <-> Glycerol [periplasm]

132. Glycerol Transport via Channel, periplasmatic
   Glycerol [cytosol] <-> Glycerol [periplasm]

133. glycogen, structure 2 (glycogenin-1,6-{7[1,4-Glc], 4[1,4-Glc]}) diffusion extracellular to periplasm
   glycogen, structure 2 (glycogenin-1,6-{7[1,4-Glc], 4[1,4-Glc]}) [extracellular space] <-> glycogen, structure 2 (glycogenin-1,6-{7[1,4-Glc], 4[1,4-Glc]}) [periplasm]

134. glycogen, structure 4 (glycogenin-1,6-{2[1,4-Glc], [1,4-Glc]}) diffusion extracellular to periplasm
   glycogen, structure 4 (glycogenin-1,6-{2[1,4-Glc], [1,4-Glc]}) [extracellular space] <-> glycogen, structure 4 (glycogenin-1,6-{2[1,4-Glc], [1,4-Glc]}) [periplasm]

135. glycogen, structure 5 (glycogenin-2[1,4-Glc]) diffusion extracellular to periplasm
   glycogen, structure 5 (glycogenin-2[1,4-Glc]) [extracellular space] <-> glycogen, structure 5 (glycogenin-2[1,4-Glc]) [periplasm]

136. Glycine diffusion extracellular to periplasm
   Glycine [extracellular space] <-> Glycine [periplasm]

137. Glycine Reversible Transport via Proton Symport, periplasmatic
   Glycine [periplasm] + H+ [periplasm] <-> Glycine [cytosol] + H+ [cytosol]

138. Guanosine diffusion extracellular to periplasm
   Guanosine [extracellular space] <-> Guanosine [periplasm]

139. Guanosine Transport in via Proton Symport Reversible, periplasmatic
   Guanosine [periplasm] + H+ [periplasm] <-> Guanosine [cytosol] + H+ [cytosol]

140. Oxidized glutathione diffusion extracellular to periplasm
   Oxidized glutathione [extracellular space] <-> Oxidized glutathione [periplasm]

141. oxidized glutathione irreversible uniport, periplasmatic
   Oxidized glutathione [periplasm] -> Oxidized glutathione [cytosol]

142. Guanine diffusion extracellular to periplasm
   Guanine [extracellular space] <-> Guanine [periplasm]

143. guanine transport in via proton symport, periplasmatic
   Guanine [periplasm] + H+ [periplasm] -> Guanine [cytosol] + H+ [cytosol]

144. Water diffusion extracellular to periplasm
   H2O [extracellular space] <-> H2O [periplasm]

145. H2O Transport via Diffusion, periplasmatic
   H2O [periplasm] <-> H2O [cytosol]

146. Hydrogen sulfide diffusion extracellular to periplasm
   Hydrogen sulfide [extracellular space] <-> Hydrogen sulfide [periplasm]

147. h2s transport (diffusion), periplasmatic
   Hydrogen sulfide [periplasm] <-> Hydrogen sulfide [cytosol]

148. hydrogen transport, periplasmatic
   Hydrogen [cytosol] <-> Hydrogen [periplasm]

149. Hydrogen diffusion extracellular to periplasm
   Hydrogen [extracellular space] <-> Hydrogen [periplasm]

150. hyaluronan degradation product 1 diffusion extracellular to periplasm
   hyaluronan degradation product 1 [extracellular space] <-> hyaluronan degradation product 1 [periplasm]

151. hyaluronan biosynthesis, precursor 1 diffusion extracellular to periplasm
   hyaluronan biosynthesis, precursor 1 [extracellular space] <-> hyaluronan biosynthesis, precursor 1 [periplasm]

152. hyaluronan diffusion extracellular to periplasm
   hyaluronan [extracellular space] <-> hyaluronan [periplasm]

153. Mercury (Hg+2) ABC transporter, periplasmatic
   ATP [cytosol] + H2O [cytosol] + Hg2+ [cytosol] -> ADP [cytosol] + H+ [cytosol] + Hg2+ [periplasm] + phosphate [cytosol]

154. Hg2+ diffusion extracellular to periplasm
   Hg2+ [extracellular space] <-> Hg2+ [periplasm]

155. L-histidine diffusion extracellular to periplasm
   L-histidine [extracellular space] <-> L-histidine [periplasm]

156. L-histidine reversible transport via proton symport, periplasmatic
   H+ [periplasm] + L-histidine [periplasm] <-> H+ [cytosol] + L-histidine [cytosol]

157. Product AS3TASE_HS2, GlcN2S-IdoA-GlcNAc-GlcA-Gal-Gal-Xyl-L-Ser (protein) diffusion extracellular to periplasm
   Heparan sulfate degradation product 10 [extracellular space] <-> Heparan sulfate degradation product 10 [periplasm]

158. Product GAM2STASE_HS3, GlcN-IdoA-GlcNAc-GlcA-Gal-Gal-Xyl-L-Ser (protein) diffusion extracellular to periplasm
   Heparan sulfate degradation product 11 [extracellular space] <-> Heparan sulfate degradation product 11 [periplasm]

159. Product GLCNACASE_HS2, GlcA-GlcNAc-IdoA-Gal-Gal-Xyl-L-Ser (protein) diffusion extracellular to periplasm
   Heparan sulfate degradation product 12 [extracellular space] <-> Heparan sulfate degradation product 12 [periplasm]

160. Product GLCAASE_HS, GlcNAc-IdoA-Gal-Gal-Xyl-L-Ser (protein) diffusion extracellular to periplasm
   Heparan sulfate degradation product 13 [extracellular space] <-> Heparan sulfate degradation product 13 [periplasm]

161. Product GLCNACASE_HS3, IdoA-Gal-Gal-Xyl-L-Ser (protein) diffusion extracellular to periplasm
   Heparan sulfate degradation product 14 [extracellular space] <-> Heparan sulfate degradation product 14 [periplasm]

162. Product IDOURASE_HS3, Gal-Gal-Xyl-L-Ser (protein) diffusion extracellular to periplasm
   Heparan sulfate degradation product 15 [extracellular space] <-> Heparan sulfate degradation product 15 [periplasm]

Subsystem: Transport, periplasmatic